Nucleotide excision repair - Pseudomonas shahriarae
KEGG pathway pshh03420
Organism: Pseudomonas shahriarae (Prokaryotes > Bacteria > other Gammaproteobacteria > Pseudomonas)
Genes are placed on KEGG's reference pathway by orthology. The organism may not use every step.
Class: Genetic Information Processing > Replication and repair

Genes:
* mfd (HU773_019550): transcription-repair coupling factor [K03723; EC 5.6.2.4]
* HU773_016055: excinuclease ABC subunit UvrA [K03701]
* uvrA (HU773_025000): excinuclease ABC subunit UvrA [K03701]
* uvrB (HU773_018550): excinuclease ABC subunit [K03702]
* uvrC (HU773_015835): excinuclease ABC subunit UvrC [K03703]
* uvrD (HU773_000695): DNA helicase II [K03657; EC 5.6.2.4]
* polA (HU773_001360): DNA polymerase I [K02335; EC 2.7.7.7]
* ligA (HU773_019895): NAD-dependent DNA ligase LigA [K01972; EC 6.5.1.2]
* ligB (HU773_026100): NAD-dependent DNA ligase LigB [K01972; EC 6.5.1.2]
* HU773_013865: ATP-dependent DNA helicase [K10844; EC 5.6.2.3]
